Organism: Photobacterium andalusiense. Proteins placed by automatic annotation (unreviewed entries).

Sub-pathway: iminoaspartate from L-aspartate (oxidase route)
Step 1 of 1: L-aspartate oxidase (EC 1.4.3.16). Genes: nadB (PAND9192_02611, A0A1Y6MM84)
  L-aspartate + O2 = iminosuccinate + H2O2 [RHEA:25876]

Sub-pathway: nicotinate D-ribonucleotide from nicotinate
Step 1 of 1: nicotinate phosphoribosyltransferase (EC 6.3.4.21). Genes: pncB (PAND9192_00774, A0A1Y6M966)
  5-phospho-alpha-D-ribose 1-diphosphate + nicotinate + ATP + H2O = nicotinate beta-D-ribonucleotide + ADP + phosphate + diphosphate [RHEA:36163]

Sub-pathway: deamido-NAD(+) from nicotinate D-ribonucleotide
Step 1 of 1: nicotinate-nucleotide adenylyltransferase (EC 2.7.7.18). Genes: nadD (PAND9192_01439, A0A1Y6MHI4)
  nicotinate beta-D-ribonucleotide + ATP + H(+) = deamido-NAD(+) + diphosphate [RHEA:22860]

Sub-pathway: NAD(+) from deamido-NAD(+) (ammonia route)
Step 1 of 1: NAD(+) synthase (EC 6.3.1.5). Genes: nadE (PAND9192_01438, A0A1Y6MFH3)
  deamido-NAD(+) + NH4(+) + ATP = AMP + diphosphate + NAD(+) + H(+) [RHEA:21188]

Sub-pathway: quinolinate from iminoaspartate
Step 1 of 1: quinolinate synthase (EC 2.5.1.72). Genes: nadA (PAND9192_00321, A0A1Y6M6P6)
  iminosuccinate + dihydroxyacetone phosphate = quinolinate + phosphate + 2 H2O + H(+) [RHEA:25888]

Not placed at a step:
Other members. Genes: nadC (PAND9192_02707, A0A1Y6MMP8)

Pathway: NAD(+) biosynthesis (cofactor biosynthesis) in Photobacterium andalusiense.
